One subsystem of AGORA2 Alistipes onderdonkii ERR2221102, a genome-scale metabolic model of Alistipes onderdonkii ERR2221102, version 2.01: 3 reactions and 2 genes.

1. Guanine Phosphoribosyltransferase, EC 2.4.2.22, 2.4.2.7, 2.4.2.8
   Guanine + 5-Phospho-alpha-D-ribose 1-diphosphate => GMP + Diphosphate  (cytosol)
   Genes: ERR2221102.contigs.RAST.CDS.1385
   Rhea 25427; KEGG R01229; MetaNetX MNXR100409

2. Hypoxanthine Phosphoribosyltransferase (Hypoxanthine), EC 2.4.2.8
   Hypoxanthine + 5-Phospho-alpha-D-ribose 1-diphosphate => IMP + Diphosphate  (cytosol)
   Genes: ERR2221102.contigs.RAST.CDS.1385
   Rhea 17976; KEGG R01132; MetaNetX MNXR100752

3. uracil phosphoribosyltransferase, EC 2.4.2.9
   5-Phospho-alpha-D-ribose 1-diphosphate + uracil => Diphosphate + UMP  (cytosol)
   Genes: unknown gene and ERR2221102.contigs.RAST.CDS.2140
   KEGG R00966; MetaNetX MNXR105142

Genes: ERR2221102.contigs.RAST.CDS.1385, ERR2221102.contigs.RAST.CDS.2140

Subsystem: Nucleotide salvage pathway